A KEGG organism pathway
Organism: Bordetella petrii (Prokaryotes > Bacteria > Betaproteobacteria > Bordetella)
Genes are placed on KEGG's reference pathway by orthology. The organism may not use every step.

## Reaction sequence 1
Step 1: Pimeloyl-[acyl-carrier protein] => 8-Amino-7-oxononanoate. Pimeloyl-[acyl-carrier protein] + L-Alanine <=> 8-Amino-7-oxononanoate + Acyl-carrier protein + CO2 (R10124, EC 2.3.1.47). Catalysed by 8-amino-7-oxononanoate synthase: bioF (Bpet0010), wcbT (Bpet2310).
Step 2: New starting compound: Pimeloyl-CoA => 8-Amino-7-oxononanoate. Pimeloyl-CoA + L-Alanine <=> 8-Amino-7-oxononanoate + CoA + CO2 (R03210, EC 2.3.1.47). Catalysed by 8-amino-7-oxononanoate synthase: bioF, wcbT.
Step 3: 8-Amino-7-oxononanoate => 7,8-Diaminononanoate. S-Adenosyl-L-methionine + 8-Amino-7-oxononanoate <=> S-Adenosyl-4-methylthio-2-oxobutanoate + 7,8-Diaminononanoate (R03231, EC 2.6.1.62). Catalysed by adenosylmethionine---8-amino-7-oxononanoate aminotransferase: bioA (Bpet0011).
Step 4: 7,8-Diaminononanoate => Dethiobiotin. ATP + 7,8-Diaminononanoate + CO2 <=> ADP + Orthophosphate + Dethiobiotin (R03182, EC 6.3.3.3). Catalysed by dethiobiotin synthetase: bioD (Bpet0009).
Step 5: Dethiobiotin => Biotin. Dethiobiotin + Sulfur donor + 2 S-Adenosyl-L-methionine + 2 e- + 2 H+ <=> Biotin + 2 L-Methionine + 2 5'-Deoxyadenosine (R01078, EC 2.8.1.6). Catalysed by biotin synthase: bioB (Bpet3663).

## Reaction sequence 2 (genes listed for only part of it)
Step 1: Malonyl-[acyl-carrier protein] => Malonyl-[acp] methyl ester. S-Adenosyl-L-methionine + Malonyl-[acyl-carrier protein] <=> S-Adenosyl-L-homocysteine + Malonyl-[acp] methyl ester (R09543, EC 2.1.1.197). Catalysed by malonyl-CoA O-methyltransferase: Bpet4704.
Step 2: Malonyl-[acp] methyl ester => 3-Ketoglutaryl-[acp] methyl ester. Malonyl-[acp] methyl ester + Malonyl-[acyl-carrier protein] <=> 3-Ketoglutaryl-[acp] methyl ester + CO2 + Acyl-carrier protein (R10115, EC 2.3.1.179, 2.3.1.41). Catalysed by 3-oxoacyl-[acyl-carrier-protein] synthase I: Bpet4436; 3-oxoacyl-[acyl-carrier-protein] synthase II: fabF (Bpet1757), Bpet4127, Bpet4439.
Step 3: 3-Ketoglutaryl-[acp] methyl ester => 3-Hydroxyglutaryl-[acp] methyl ester. 3-Ketoglutaryl-[acp] methyl ester + NADPH + H+ <=> 3-Hydroxyglutaryl-[acp] methyl ester + NADP+ (R10116, EC 1.1.1.100). Catalysed by 3-oxoacyl-[acyl-carrier protein] reductase: Bpet0738, fabG (Bpet1755), Bpet1965, Bpet3161, Bpet3662, Bpet3787, Bpet4167, Bpet4438, Bpet4526.
Step 4: 3-Hydroxyglutaryl-[acp] methyl ester => Enoylglutaryl-[acp] methyl ester. 3-Hydroxyglutaryl-[acp] methyl ester <=> Enoylglutaryl-[acp] methyl ester + H2O (R10117, EC 4.2.1.59). Catalysed by 3-hydroxyacyl-[acyl-carrier-protein] dehydratase: fabZ (Bpet2524).
Step 5: Enoylglutaryl-[acp] methyl ester => Glutaryl-[acp] methyl ester. Enoylglutaryl-[acp] methyl ester + NADPH + H+ <=> Glutaryl-[acp] methyl ester + NADP+ (R10118, EC 1.3.1.10). Catalysed by enoyl-[acyl-carrier protein] reductase I: fabI (Bpet0628).
Step 6: Glutaryl-[acp] methyl ester => 3-Ketopimeloyl-[acp] methyl ester. Glutaryl-[acp] methyl ester + Malonyl-[acyl-carrier protein] <=> 3-Ketopimeloyl-[acp] methyl ester + CO2 + Acyl-carrier protein (R10119, EC 2.3.1.179, 2.3.1.41). Catalysed by 3-oxoacyl-[acyl-carrier-protein] synthase I: Bpet4436; 3-oxoacyl-[acyl-carrier-protein] synthase II: fabF, Bpet4127, Bpet4439.
Step 7: 3-Ketopimeloyl-[acp] methyl ester => 3-Hydroxypimeloyl-[acp] methyl ester. 3-Ketopimeloyl-[acp] methyl ester + NADPH + H+ <=> 3-Hydroxypimeloyl-[acp] methyl ester + NADP+ (R10120, EC 1.1.1.100). Catalysed by 3-oxoacyl-[acyl-carrier protein] reductase: Bpet0738, fabG, Bpet1965, Bpet3161, Bpet3662, Bpet3787, Bpet4167, Bpet4438, Bpet4526.
Step 8: 3-Hydroxypimeloyl-[acp] methyl ester => Enoylpimeloyl-[acp] methyl ester. 3-Hydroxypimeloyl-[acp] methyl ester <=> Enoylpimeloyl-[acp] methyl ester + H2O (R10121, EC 4.2.1.59). Catalysed by 3-hydroxyacyl-[acyl-carrier-protein] dehydratase: fabZ.
Step 9: Enoylpimeloyl-[acp] methyl ester => Pimeloyl-[acyl-carrier protein] methyl ester. Enoylpimeloyl-[acp] methyl ester + NADPH + H+ <=> Pimeloyl-[acyl-carrier protein] methyl ester + NADP+ (R10122, EC 1.3.1.10). Catalysed by enoyl-[acyl-carrier protein] reductase I: fabI.
Step 10: Pimeloyl-[acyl-carrier protein] methyl ester => Pimeloyl-[acyl-carrier protein]. Reaction R09725. No gene is listed for this step.

## Further reactions
  8-Amino-7-(carboxyamino)nonanoate => Dethiobiotin. 8-Amino-7-(carboxyamino)nonanoate + ATP <=> Dethiobiotin + ADP + Orthophosphate (R12934, EC 6.3.3.3). Catalysed by dethiobiotin synthetase: bioD.
  Biotin => Biotinyl-5'-AMP. ATP + Biotin <=> Diphosphate + Biotinyl-5'-AMP (R01074, EC 6.3.4.15). Catalysed by BirA family transcriptional regulator, biotin operon repressor / biotin---[acetyl-CoA-carboxylase] ligase: birA (Bpet4809).
  Biotinyl-5'-AMP => Holo-[carboxylase]. Biotinyl-5'-AMP + Apo-[carboxylase] <=> AMP + Holo-[carboxylase] (R05145, EC 6.3.4.15). Catalysed by BirA family transcriptional regulator, biotin operon repressor / biotin---[acetyl-CoA-carboxylase] ligase: birA.
  Biotin sulfoxide => Biotin. Biotin sulfoxide + NADPH + H+ <=> Biotin + NADP+ + H2O (R10127, EC 1.-.-.-). Catalysed by biotin/methionine sulfoxide reductase: bisC (Bpet4165).

Name of this pathway: Biotin metabolism - Bordetella petrii
KEGG pathway bpt00780
Class: Metabolism > Metabolism of cofactors and vitamins

## Modules complete in this genome
  Biotin biosynthesis, pimeloyl-ACP/CoA => biotin (M00123)
